DNA replication - Limimaricola variabilis
KEGG pathway lvr03030
Organism: Limimaricola variabilis (Prokaryotes > Bacteria > Alphaproteobacteria > Limimaricola)
Projected from a reference pathway through KEGG orthologs, so not all of it need apply to this organism.
Class: Genetic Information Processing > Replication and repair

[Genes]
* dnaQ (T8T21_11340): DNA polymerase III subunit epsilon [K02342; EC 2.7.7.7]
* T8T21_16045: 3'-5' exonuclease [K02342; EC 2.7.7.7]
* dnaE (T8T21_09130): DNA polymerase III subunit alpha [K02337; EC 2.7.7.7]
* T8T21_13375: DNA polymerase III subunit gamma/tau [K02343; EC 2.7.7.7]
* T8T21_07340: DNA polymerase III subunit delta' [K02341; EC 2.7.7.7]
* T8T21_10445: DNA polymerase III subunit delta [K02340; EC 2.7.7.7]
* T8T21_03235: DNA polymerase III subunit chi [K02339; EC 2.7.7.7]
* dnaN (T8T21_11160): DNA polymerase III subunit beta [K02338; EC 2.7.7.7]
* T8T21_00530: replicative DNA helicase [K02314; EC 5.6.2.3]
* dnaG (T8T21_08135): DNA primase [K02316; EC 2.7.7.101]
* ssb (T8T21_04665): single-stranded DNA-binding protein [K03111]
* rnhA (T8T21_11960): ribonuclease HI [K03469; EC 3.1.26.4]
* T8T21_10535: ribonuclease HII [K03470; EC 3.1.26.4]
* polA (T8T21_09675): DNA polymerase I [K02335; EC 2.7.7.7]
* ligA (T8T21_04565): NAD-dependent DNA ligase LigA [K01972; EC 6.5.1.2]
